MapMan bin: RNA processing > RNA surveillance > exosome complex > EXO9 core complex > component RRP42
Species: Lupinus albus
Database: MapMan bin assignment (PLAZA 5.0)
Identifier: 16.4.1.1.3
Parent bin: RNA processing > RNA surveillance > exosome complex > EXO9 core complex

Genes assigned to this bin (1):
- Lalb_Chr10g0095971
